A KEGG organism pathway
Organism: Mycolicibacterium flavescens (Prokaryotes > Bacteria > Actinomycetota > Mycolicibacterium)
Projected from a reference pathway through KEGG orthologs, so not all of it need apply to this organism.

[Reaction sequence 1 (genes listed for only part of it)]
(1) Pyruvate => (R)-2-Methylmalate. Reaction R07399. No gene is listed for this step.
(2) (R)-2-Methylmalate <=> 2-Methylmaleate. (R)-2-Methylmalate <=> 2-Methylmaleate + H2O (R03896, EC 4.2.1.35). Catalysed by 3-isopropylmalate/(R)-2-methylmalate dehydratase large subunit: leuC (NCTC10271_03404); 3-isopropylmalate/(R)-2-methylmalate dehydratase small subunit: leuD (NCTC10271_03403).
(3) 2-Methylmaleate <=> D-erythro-3-Methylmalate. 2-Methylmaleate + H2O <=> D-erythro-3-Methylmalate (R03898, EC 4.2.1.35). Catalysed by 3-isopropylmalate/(R)-2-methylmalate dehydratase large subunit: leuC; 3-isopropylmalate/(R)-2-methylmalate dehydratase small subunit: leuD.
(4) D-erythro-3-Methylmalate <=> 2-Oxobutanoate. 2-Oxobutanoate + CO2 + NADH + H+ <=> D-erythro-3-Methylmalate + NAD+ (R00994, EC 1.1.1.85). Catalysed by 3-isopropylmalate dehydrogenase: leuB (NCTC10271_03411).

[Further reactions]
  Pyruvate => (S)-2-Acetolactate. (S)-2-Acetolactate + CO2 <=> 2 Pyruvate (R00226, EC 2.2.1.6). Catalysed by acetolactate synthase I/II/III large subunit: ilvG (NCTC10271_04069), ilvB1 (NCTC10271_03429); acetolactate synthase I/III small subunit: ilvH (NCTC10271_03428).
  Itaconate <=> Itaconyl-CoA. ATP + Itaconate + CoA <=> ADP + Orthophosphate + Itaconyl-CoA (R02404, EC 6.2.1.5). Catalysed by succinyl-CoA synthetase alpha subunit: sucD (NCTC10271_00894); succinyl-CoA synthetase beta subunit: sucC (NCTC10271_00893).
  Itaconyl-CoA <=> Itaconate. Succinyl-CoA + Itaconate <=> Succinate + Itaconyl-CoA (R02407, EC 2.8.3.-). Catalysed by itaconate CoA-transferase: frc_6 (NCTC10271_01513).
  (S)-2-Methylmalate <=> (3S)-Citramalyl-CoA. Succinyl-CoA + (S)-2-Methylmalate <=> Succinate + (3S)-Citramalyl-CoA (R03154, EC 2.8.3.22). Catalysed by itaconate CoA-transferase: frc_6.

This pathway is C5-Branched dibasic acid metabolism - Mycolicibacterium flavescens.
KEGG pathway mflv00660
Class: Metabolism > Carbohydrate metabolism
